Biosynthesis of siderophore group nonribosomal peptides - Enterobacter pseudoroggenkampii
KEGG pathway epu01053
Organism: Enterobacter pseudoroggenkampii (Prokaryotes > Bacteria > Enterobacteria > Enterobacter)
Derived from the reference map by orthology, which does not show that the pathway is active here.
Class: Metabolism > Metabolism of terpenoids and polyketides

## Reactions
* Chorismate <=> Isochorismate (R01717, EC 5.4.4.2). Catalysed by isochorismate synthase: entC (QVH39_05810); menaquinone-specific isochorismate synthase: menF (QVH39_16050).
* Isochorismate => (2S,3S)-2,3-Dihydro-2,3-dihydroxybenzoate. Isochorismate + H2O <=> (2S,3S)-2,3-Dihydro-2,3-dihydroxybenzoate + Pyruvate (R03037, EC 3.3.2.1). Catalysed by bifunctional isochorismate lyase / aryl carrier protein: QVH39_05820.
* (2S,3S)-2,3-Dihydro-2,3-dihydroxybenzoate => 2,3-Dihydroxybenzoate. (2S,3S)-2,3-Dihydro-2,3-dihydroxybenzoate + NAD+ <=> 2,3-Dihydroxybenzoate + NADH + H+ (R01505, EC 1.3.1.28). Catalysed by 2,3-dihydro-2,3-dihydroxybenzoate dehydrogenase: entA (QVH39_05825).
* 2,3-Dihydroxybenzoate => Enterochelin. 6 ATP + 3 2,3-Dihydroxybenzoate + 3 L-Serine <=> Enterochelin + 6 AMP + 6 Diphosphate (R07644, EC 6.3.2.14). Catalysed by bifunctional isochorismate lyase / aryl carrier protein: QVH39_05820; enterobactin synthetase component D / holo-[acyl-carrier protein] synthase: QVH39_02240, entD (QVH39_05760); 2,3-dihydroxybenzoate---[aryl-carrier protein] ligase: entE (QVH39_05815); L-serine---[L-seryl-carrier protein] ligase: entF (QVH39_05780).

## Other genes on the map
* entH (QVH39_05830): proofreading thioesterase EntH [K24147]
